# Sulfur relay system - Sphingomonas changnyeongensis
KEGG pathway schy04122
Organism: Sphingomonas changnyeongensis (Prokaryotes > Bacteria > Alphaproteobacteria > Sphingomonas)
The steps and any description are KEGG's general ones. This genome's genes are matched to them by orthology.
Class: Genetic Information Processing > Folding, sorting and degradation

[Interactions and regulation (reference wiring, genes placed by orthology)]
moaD binds moeB.
moaD activates GVO57_12910 [MOCS2B].
GVO57_08240 [iscS] activates moeB.

[Genes]
GVO57_08240: aminotransferase class V-fold PLP-dependent enzyme [K04487; EC 2.8.1.7]
mnmA (GVO57_02720): tRNA 2-thiouridine(34) synthase MnmA [K00566; EC 2.8.1.13]
GVO57_12910: molybdopterin synthase catalytic subunit [K03635; EC 2.8.1.12]
moaA (GVO57_09795): GTP 3',8-cyclase MoaA [K03639; EC 4.1.99.22]
moaD (GVO57_12915): molybdopterin converting factor subunit 1 [K03636]
moeB (GVO57_08890): molybdopterin-synthase adenylyltransferase MoeB [K21029; EC 2.7.7.80]
moaC (GVO57_11345): cyclic pyranopterin monophosphate synthase MoaC [K03637; EC 4.6.1.17]
moaB (GVO57_08135): molybdenum cofactor biosynthesis protein B [K03638; EC 2.7.7.75]
